Organism: Rattus norvegicus (translated from human by orthology)

Regulation collected from pathway and interaction resources:
Gata3 induces transcription of [this gene product] [DoRothEA-A, HTRI, HTRIdb, PAZAR, DoRothEA confidence A; PMID 19559773]

Target: Gcnt4
Identifier: A0A8I6ARU0